# Nucleotide metabolism > deoxynucleotides > biosynthesis > ribonucleoside-diphosphate reductase heterodimer > small subunit

Organism: Triticum dicoccoides
Source: MapMan bin assignment (PLAZA 5.0)

Genes assigned to this bin (2):
- LOC119328482 (ribonucleoside-diphosphate reductase small chain-like)
- LOC119336449 (ribonucleoside-diphosphate reductase small chain-like)

Identifier: 6.3.1.1.2
Parent bin: Nucleotide metabolism > deoxynucleotides > biosynthesis > ribonucleoside-diphosphate reductase heterodimer
